A KEGG organism pathway
Organism: Chryseotalea sp. WA131a (Prokaryotes > Bacteria > Bacteroidota > Chryseotalea)
Derived from the reference map by orthology, which does not show that the pathway is active here.
Only part of this genome's gene assignments is listed here.

Genes:
- KA713_18755: beta-N-acetylhexosaminidase [K12373; EC 3.2.1.52]

The pathway described above: Other glycan degradation - Chryseotalea sp. WA131a
KEGG pathway chrw00511
Class: Metabolism > Glycan biosynthesis and metabolism
